Path2Models BMID000000140665: Glyoxylate and dicarboxylate metabolism
Organism: Clavispora lusitaniae (strain ATCC 42720)
17 reactions and 23 genes.
The model assigns no subsystems; reactions are grouped by the KEGG pathway of their KEGG reaction, so a group may be only a fragment of its pathway. Arrows are two-way because the pipeline did not curate directions.

1. isocitrate hydro-lyase (cis-aconitate-forming) (MNXR30609_i), EC 4.2.1.3
   H2O + cis-aconitate(3-) <-> isocitrate(3-)  (intracellular)
   Genes: CLUG_00734 or CLUG_01001
   KEGG R01900

2. isocitrate glyoxylate-lyase (succinate-forming) (MNXR31733_i), EC 4.1.3.1
   isocitrate(3-) <-> succinate(2-) + glyoxylate  (intracellular)
   Genes: CLUG_01411
   KEGG R00479

3. L-Serine:glyoxylate aminotransferase (MNXR5465_i), EC 2.6.1.45
   L-serine + glyoxylate <-> glycine + 3-hydroxypyruvate  (intracellular)
   Genes: CLUG_05523 or CLUG_02101 or CLUG_02978
   KEGG R00588

4. 5,10-Methylenetetrahydrofolate:glycine hydroxymethyltransferase (MNXR2619_i), EC 2.1.2.1
   (6R)-5,10-methylenetetrahydrofolate + H2O + glycine <-> L-serine + (6S)-5,6,7,8-tetrahydrofolate  (intracellular)
   Genes: CLUG_02101 or CLUG_02978 or CLUG_03792
   KEGG R00945

5. glycine synthase (MNXR2758_i), EC 1.4.4.2, 1.8.1.4, 2.1.2.10
   glycine + (6S)-5,6,7,8-tetrahydrofolate + NAD(+) <-> NADH(2-) + CO(2) + NH4(+) + (6R)-5,10-methylenetetrahydrofolate  (intracellular)
   Genes: CLUG_03235 or CLUG_03792
   KEGG R01221

6. Formate:NAD+ oxidoreductase (MNXR2200_i), EC 1.2.1.2
   formate + NAD(+) <-> NADH(2-) + CO(2)  (intracellular)
   Genes: CLUG_04004
   KEGG R00519

7. (S)-malate:NAD+ oxidoreductase (MNXR3464_i), EC 1.1.1.299, 1.1.1.37, 1.1.1.38
   H(+) + NADH(2-) + oxaloacetate <-> NAD(+) + (S)-malate  (intracellular)
   Genes: CLUG_04330 or CLUG_04354 or CLUG_05128
   KEGG R00342

8. acetyl-CoA:glyoxylate C-acetyltransferase (thioester-hydrolysing, carboxymethyl-forming) (MNXR3388_i), EC 2.3.3.9, 4.1.3.2
   H2O + acetyl-CoA(4-) + glyoxylate <-> H(+) + CoA + (S)-malate  (intracellular)
   Genes: CLUG_01275 or CLUG_02817
   KEGG R00472

9. L-Glutamate:ammonia ligase (ADP-forming) (MNXR32767_i), EC 6.3.1.2
   H(+) + L-glutamine zwitterion + ADP + phosphate <-> NH4(+) + ATP + L-glutamate  (intracellular)
   Genes: CLUG_00455
   KEGG R00253

10. Glycine:2-oxoglutarate aminotransferase (MNXR33777_i), EC 2.6.1.4, 2.6.1.44
   2-oxoglutarate + glycine <-> glyoxylate + L-glutamate  (intracellular)
   Genes: CLUG_05523 or CLUG_00102
   KEGG R00372

11. citrate hydro-lyase (cis-aconitate-forming) (MNXR443_i), EC 4.2.1.3, 4.2.1.4
   H2O + cis-aconitate(3-) <-> citrate  (intracellular)
   Genes: CLUG_00734 or CLUG_01001
   KEGG R01325

12. acetyl-CoA:oxaloacetate C-acetyltransferase (thioester-hydrolysing) (MNXR1298_i), EC 2.3.3.1, 2.3.3.3, 4.1.3.7
   H2O + acetyl-CoA(4-) + oxaloacetate <-> H(+) + CoA + citrate  (intracellular)
   Genes: CLUG_03965
   KEGG R00351

13. Acetyl-CoA:acetyl-CoA C-acetyltransferase (MNXR341_i), EC 2.3.1.16, 2.3.1.9
   CoA + acetoacetyl-CoA(4-) <-> 2 acetyl-CoA(4-)  (intracellular)
   Genes: CLUG_05112
   KEGG R00238

14. ATP:(R)-glycerate 3-phosphotransferase (MNXR2756_i), EC 2.7.1.31
   H(+) + 3-phospho-D-glycerate + ADP <-> D-glycerate + ATP  (intracellular)
   Genes: CLUG_04152
   KEGG R01514

15. N-Formyl-L-kynurenine amidohydrolase (MNXR2258_i), EC 3.5.1.9
   H(+) + L-kynurenine zwitterion + formate <-> N-formyl-L-kynurenine zwitterion + H2O  (intracellular)
   Genes: CLUG_01742
   KEGG R01959

16. D-Ribulose 1,5-bisphosphate oxygenase (MNXR13127_i), EC 4.1.1.-, 4.1.1.39
   2 H(+) + 3-phospho-D-glycerate + 2-phosphonatoglycolate(3-) <-> D-ribulose 1,5-bisphosphate(4-) + dioxygen  (intracellular)
   Genes: CLUG_04269
   KEGG R03140

17. hydrogen-peroxide:hydrogen-peroxide oxidoreductase (MNXR1045_i), EC 1.11.1.21, 1.11.1.6
   2 H2O + dioxygen <-> 2 hydrogen peroxide  (intracellular)
   Genes: CLUG_04072 or CLUG_05766
   KEGG R00009

Genes: CLUG_00734, CLUG_01001, CLUG_03965, CLUG_04330, CLUG_04354, CLUG_05128, CLUG_05112, CLUG_00455, CLUG_04152, CLUG_05523, CLUG_02101, CLUG_02978, CLUG_03792, CLUG_00102, CLUG_01742, CLUG_01275, CLUG_02817, CLUG_01411, CLUG_04004, CLUG_03235, CLUG_04072, CLUG_05766, CLUG_04269